Pathway: Lipopolysaccharide biosynthesis - Sporomusa sphaeroides
KEGG pathway ssph00540
Organism: Sporomusa sphaeroides (Prokaryotes > Bacteria > other Bacillota > Sporomusa)
Derived from the reference map by orthology, which does not show that the pathway is active here.
Class: Metabolism > Glycan biosynthesis and metabolism

## KDO2-lipid A biosynthesis, Raetz pathway, LpxL-LpxM type (module M00060, partly present)
(1) UDP-N-acetyl-alpha-D-glucosamine => UDP-3-O-(3-hydroxytetradecanoyl)-N-acetylglucosamine. (3R)-3-Hydroxytetradecanoyl-[acyl-carrier protein] + UDP-N-acetyl-alpha-D-glucosamine <=> Acyl-carrier protein + UDP-3-O-(3-hydroxytetradecanoyl)-N-acetylglucosamine (R04567, EC 2.3.1.129). Catalysed by UDP-N-acetylglucosamine acyltransferase: lpxA (SPSPH_033350).
(2) UDP-3-O-(3-hydroxytetradecanoyl)-N-acetylglucosamine => UDP-3-O-(3-hydroxytetradecanoyl)-D-glucosamine. UDP-3-O-(3-hydroxytetradecanoyl)-N-acetylglucosamine + H2O <=> UDP-3-O-(3-hydroxytetradecanoyl)-D-glucosamine + Acetate (R04587, EC 3.5.1.108). Catalysed by UDP-3-O-[3-hydroxymyristoyl] N-acetylglucosamine deacetylase: lpxC (SPSPH_033370).
(3) UDP-3-O-(3-hydroxytetradecanoyl)-D-glucosamine => UDP-2,3-bis(3-hydroxytetradecanoyl)glucosamine. UDP-3-O-(3-hydroxytetradecanoyl)-D-glucosamine + (3R)-3-Hydroxytetradecanoyl-[acyl-carrier protein] <=> UDP-2,3-bis(3-hydroxytetradecanoyl)glucosamine + Acyl-carrier protein (R04550, EC 2.3.1.191). Catalysed by UDP-3-O-[3-hydroxymyristoyl] glucosamine N-acyltransferase: lpxD (SPSPH_033420).
(4) UDP-2,3-bis(3-hydroxytetradecanoyl)glucosamine => Lipid X. UDP-2,3-bis(3-hydroxytetradecanoyl)glucosamine + H2O <=> UMP + Lipid X (R04549, EC 3.6.1.54). Catalysed by UDP-2,3-diacylglucosamine hydrolase: lpxI (SPSPH_033340).
(5) UDP-2,3-bis(3-hydroxytetradecanoyl)glucosamine + Lipid X => Lipid A disaccharide. UDP-2,3-bis(3-hydroxytetradecanoyl)glucosamine + Lipid X <=> UDP + Lipid A disaccharide (R04606, EC 2.4.1.182). Catalysed by lipid-A-disaccharide synthase: lpxB (SPSPH_033330).
(6) Lipid A disaccharide => 2,3,2'3'-Tetrakis(3-hydroxytetradecanoyl)-D-glucosaminyl-1,6-beta-D-glucosamine 1,4'-bisphosphate. Reaction R04657. No gene is listed for this step.
(7) 2,3,2'3'-Tetrakis(3-hydroxytetradecanoyl)-D-glucosaminyl-1,6-beta-D-glucosamine 1,4'-bisphosphate => 3-Deoxy-D-manno-octulosonyl-lipid IV(A). 2,3,2'3'-Tetrakis(3-hydroxytetradecanoyl)-D-glucosaminyl-1,6-beta-D-glucosamine 1,4'-bisphosphate + CMP-3-deoxy-D-manno-octulosonate <=> 3-Deoxy-D-manno-octulosonyl-lipid IV(A) + CMP (R04658, EC 2.4.99.12). Catalysed by 3-deoxy-D-manno-octulosonic-acid transferase: lpxK (SPSPH_033310).
(8) 3-Deoxy-D-manno-octulosonyl-lipid IV(A) => KDO2-lipid IVA. 3-Deoxy-D-manno-octulosonyl-lipid IV(A) + CMP-3-deoxy-D-manno-octulosonate <=> KDO2-lipid IVA + CMP (R05074, EC 2.4.99.13). Catalysed by 3-deoxy-D-manno-octulosonic-acid transferase: lpxK.
(9) KDO2-lipid IVA => Lauroyl-KDO2-lipid IV(A). Dodecanoyl-[acyl-carrier protein] + KDO2-lipid IVA <=> Lauroyl-KDO2-lipid IV(A) + Acyl-carrier protein (R05146, EC 2.3.1.241). Catalysed by Kdo2-lipid IVA lauroyltransferase/acyltransferase: lpxL_1 (SPSPH_033260), lpxL_2 (SPSPH_033400).
(10) Lauroyl-KDO2-lipid IV(A) => KDO2-lipid A. Reaction R05075. No gene is listed for this step.

## Further reactions
  Octadecanoyl-[acyl-carrier protein] + H. pylori KDO2-lipid IVA <=> Stearoyl-KDO2-lipid IVA + Acyl-carrier protein (R12193, EC 2.3.1.-). Catalysed by Kdo2-lipid IVA lauroyltransferase/acyltransferase: lpxL_1, lpxL_2.
  3-Deoxy-D-manno-octulosonyl-lipid IV(A) + CMP-3-deoxy-D-manno-octulosonate <=> Di[3-deoxy-D-manno-octulosonyl]-lipid IV(A) + CMP (R06285, EC 2.4.99.13). Catalysed by 3-deoxy-D-manno-octulosonic-acid transferase: lpxK.

## Other genes on the map
  rfaQ (SPSPH_013300): (GenBank) Lipopolysaccharide core heptosyltransferase RfaQ [K02841; EC 2.4.99.23]
  rfaF_2 (SPSPH_033110): (GenBank) ADP-heptose--LPS heptosyltransferase 2 [K02841; EC 2.4.99.23]
